Organism: Mus musculus (translated from human by orthology)
Modification: phosphorylation

Substrates and sites (the sources may list a subunit or partner of the modifying enzyme):
- Cfl1: Ser3 [HPRD, KEA, PhosphoSite, REACH, SIGNOR, Sparser, phosphoELM; PMID 11340065, 11418599, 11925442, 18491316, 18578522, 18669648, 18702456, 19413330, 19651622, 20058876, 20068231, 9655398, 25784483]
- Cfl2: Ser3 [SIGNOR; PMID 11418599]
- Dstn: Ser3 [HPRD, KEA, PhosphoSite, SIGNOR; PMID 11418599, 19413330, 19651622, 20068231]

Enzyme: Tesk2
Protein name: Dual specificity testis-specific protein kinase 2